Thiamine metabolism - Leifsonia shinshuensis
KEGG pathway lse00730
Organism: Leifsonia shinshuensis (Prokaryotes > Bacteria > Actinomycetota > Leifsonia)
The steps and any description are KEGG's general ones. This genome's genes are matched to them by orthology.
Only part of this genome's gene assignments is listed here.
Class: Metabolism > Metabolism of cofactors and vitamins

Reactions:
  Thiamin monophosphate => Thiamin diphosphate. ATP + Thiamin monophosphate <=> ADP + Thiamin diphosphate (R00617, EC 2.7.4.16). Catalysed by thiamine-monophosphate kinase: F1C12_04845.
  Thiamin monophosphate => Thiamine. Thiamin monophosphate + H2O <=> Thiamine + Orthophosphate (R02135, EC 3.1.3.100). Catalysed by ribosome biogenesis GTPase / thiamine phosphate phosphatase: rsgA (F1C12_07810).
  Thiamin diphosphate => Thiamin monophosphate. Thiamin diphosphate + H2O <=> Thiamin monophosphate + Orthophosphate (R00615, EC 3.6.1.-). Catalysed by ribosome biogenesis GTPase / thiamine phosphate phosphatase: rsgA.
  Thiamin diphosphate => Thiamin triphosphate. Thiamin diphosphate + ADP <=> Thiamin triphosphate + AMP (R11319, EC 2.7.4.3). Catalysed by adenylate kinase: F1C12_19580.
  D-Glyceraldehyde 3-phosphate + Pyruvate => 1-Deoxy-D-xylulose 5-phosphate. Pyruvate + D-Glyceraldehyde 3-phosphate <=> 1-Deoxy-D-xylulose 5-phosphate + CO2 (R05636, EC 2.2.1.7). Catalysed by 1-deoxy-D-xylulose-5-phosphate synthase: dxs (F1C12_01840).
  [Enzyme]-cysteine + L-Cysteine => [Enzyme]-S-sulfanylcysteine. [Enzyme]-cysteine + L-Cysteine <=> [Enzyme]-S-sulfanylcysteine + L-Alanine (R07460, EC 2.8.1.7). Catalysed by cysteine desulfurase: F1C12_00635, F1C12_04495.
